Sterol Biosynthesis in Tistlia consotensis USBA 355
Subsystem of EMBL GEMs Tistlia consotensis USBA 355, a genome-scale metabolic model of Tistlia consotensis USBA 355. It holds 6 reactions and 1 gene.
The model file names no subsystems; reactions are grouped by the subsystem or pathway that their identifiers have in BiGG, VMH, KEGG or MetaCyc, so a group may be only a fragment of its pathway.

reaction | equation | compartment | EC | gene rule | PMID
Mevalonate kinase  atp | ATP + R Mevalonate → ADP + H+ + R 5 Phosphomevalonate | cytosol | 2.7.1.36 | WP_085125622.1 | -
Phosphomevalonate kinase | ATP + R 5 Phosphomevalonate → ADP + R 5 Diphosphomevalonate | cytosol | 2.7.4.2 | - | -
Diphosphomevalonate decarboxylase | ATP + R 5 Diphosphomevalonate → ADP + CO2 + Isopentenyl diphosphate + Phosphate | cytosol | 4.1.1.33 | - | -
Mevalonate kinase  ctp | CTP + R Mevalonate → CDP + H+ + R 5 Phosphomevalonate | cytosol | 2.7.1.36 | WP_085125622.1 | -
Mevalonate kinase  gtp | GTP + R Mevalonate → GDP + H+ + R 5 Phosphomevalonate | cytosol | 2.7.1.36 | WP_085125622.1 | -
Mevalonate kinase  utp | UTP + R Mevalonate → H+ + UDP + R 5 Phosphomevalonate | cytosol | 2.7.1.36 | WP_085125622.1 | -